Organism: Raphanus sativus
Source: PlantRegMap
Method: promoter motif matches that lie in conserved elements or pass the FunTFBS conservation filter

Targets with a functional binding site (FunTFBS) (88):
Rsa1.0_00533.1_g00017.1, Rsa1.0_01600.1_g00007.1, Rsa1.0_03962.1_g00003.1, Rsa1.0_04601.1_g00002.1, Rsa1.0_06197.1_g00001.1, Rsa1.0_03561.1_g00005.1, Rsa1.0_02020.1_g00020.1, Rsa1.0_00747.1_g00006.1, Rsa1.0_00911.1_g00003.1, Rsa1.0_00889.1_g00003.1, Rsa1.0_00626.1_g00010.1, Rsa1.0_00742.1_g00005.1, Rsa1.0_01463.1_g00005.1, Rsa1.0_02942.1_g00002.1, Rsa1.0_00758.1_g00012.1, Rsa1.0_00041.1_g00008.1, Rsa1.0_01067.1_g00001.1, Rsa1.0_00046.1_g00004.1, Rsa1.0_06864.1_g00001.1, Rsa1.0_01898.1_g00005.1, Rsa1.0_00237.1_g00039.1, Rsa1.0_01411.1_g00001.1, Rsa1.0_01060.1_g00010.1, Rsa1.0_00626.1_g00011.1, Rsa1.0_00017.1_g00025.1,
Rsa1.0_00017.1_g00115.1, Rsa1.0_03872.1_g00003.1, Rsa1.0_00383.1_g00009.1, Rsa1.0_00543.1_g00005.1, Rsa1.0_02935.1_g00003.1, Rsa1.0_01091.1_g00003.1, Rsa1.0_00019.1_g00037.1, Rsa1.0_00498.1_g00010.1, Rsa1.0_01435.1_g00004.1, Rsa1.0_00064.1_g00039.1, Rsa1.0_00387.1_g00043.1, Rsa1.0_00632.1_g00013.1, Rsa1.0_00588.1_g00009.1, Rsa1.0_03539.1_g00001.1, Rsa1.0_00589.1_g00028.1, Rsa1.0_00192.1_g00039.1, Rsa1.0_03965.1_g00001.1, Rsa1.0_00796.1_g00009.1, Rsa1.0_03962.1_g00004.1, Rsa1.0_00758.1_g00011.1, Rsa1.0_00196.1_g00022.1, Rsa1.0_01811.1_g00009.1, Rsa1.0_02422.1_g00009.1, Rsa1.0_00448.1_g00005.1, Rsa1.0_01877.1_g00007.1,
Rsa1.0_00441.1_g00012.1, Rsa1.0_00639.1_g00013.1, Rsa1.0_00108.1_g00022.1, Rsa1.0_00087.1_g00017.1, Rsa1.0_04646.1_g00003.1, Rsa1.0_04464.1_g00005.1, Rsa1.0_04679.1_g00002.1, Rsa1.0_00025.1_g00005.1, Rsa1.0_00336.1_g00022.1, Rsa1.0_00757.1_g00006.1, Rsa1.0_01836.1_g00005.1, Rsa1.0_01193.1_g00003.1, Rsa1.0_00511.1_g00001.1, Rsa1.0_01847.1_g00004.1, Rsa1.0_00305.1_g00016.1, Rsa1.0_04394.1_g00002.1, Rsa1.0_00033.1_g00042.1, Rsa1.0_01727.1_g00008.1, Rsa1.0_02107.1_g00003.1, Rsa1.0_02774.1_g00007.1, Rsa1.0_01344.1_g00013.1, Rsa1.0_00448.1_g00006.1, Rsa1.0_00890.1_g00009.1, Rsa1.0_02453.1_g00005.1, Rsa1.0_00848.1_g00008.1,
Rsa1.0_00727.1_g00009.1, Rsa1.0_05843.1_g00004.1, Rsa1.0_00226.1_g00012.1, Rsa1.0_00025.1_g00006.1, Rsa1.0_01346.1_g00001.1, Rsa1.0_03424.1_g00004.1, Rsa1.0_02916.1_g00002.1, Rsa1.0_03302.1_g00003.1, Rsa1.0_04297.1_g00002.1, Rsa1.0_03540.1_g00003.1, Rsa1.0_02573.1_g00006.1, Rsa1.0_00859.1_g00007.1, Rsa1.0_03873.1_g00001.1

Targets with a motif in a conserved element (242):
Rsa1.0_00221.1_g00017.1, Rsa1.0_00036.1_g00026.1, Rsa1.0_05106.1_g00002.1, Rsa1.0_01249.1_g00013.1, Rsa1.0_01487.1_g00003.1, Rsa1.0_01983.1_g00003.1, Rsa1.0_02949.1_g00007.1, Rsa1.0_04500.1_g00002.1, Rsa1.0_04383.1_g00003.1, Rsa1.0_00589.1_g00026.1, Rsa1.0_01591.1_g00011.1, Rsa1.0_01827.1_g00005.1, Rsa1.0_05166.1_g00004.1, Rsa1.0_00514.1_g00007.1, Rsa1.0_00661.1_g00027.1, Rsa1.0_00241.1_g00012.1, Rsa1.0_00370.1_g00003.1, Rsa1.0_02253.1_g00009.1, Rsa1.0_00372.1_g00009.1, Rsa1.0_04708.1_g00001.1, Rsa1.0_00138.1_g00001.1, Rsa1.0_06807.1_g00002.1, Rsa1.0_03631.1_g00003.1, Rsa1.0_03912.1_g00006.1, Rsa1.0_00740.1_g00004.1,
Rsa1.0_00497.1_g00023.1, Rsa1.0_00166.1_g00016.1, Rsa1.0_01595.1_g00007.1, Rsa1.0_01146.1_g00008.1, Rsa1.0_00018.1_g00025.1, Rsa1.0_00985.1_g00007.1, Rsa1.0_04600.1_g00006.1, Rsa1.0_06196.1_g00001.1, Rsa1.0_02672.1_g00005.1, Rsa1.0_03990.1_g00005.1, Rsa1.0_00285.1_g00003.1, Rsa1.0_00541.1_g00006.1, Rsa1.0_02173.1_g00002.1, Rsa1.0_00928.1_g00001.1, Rsa1.0_06455.1_g00003.1, Rsa1.0_02650.1_g00006.1, Rsa1.0_00675.1_g00017.1, Rsa1.0_00385.1_g00020.1, Rsa1.0_02340.1_g00008.1, Rsa1.0_00164.1_g00015.1, Rsa1.0_00004.1_g00019.1, Rsa1.0_02473.1_g00004.1, Rsa1.0_00290.1_g00010.1, Rsa1.0_00302.1_g00022.1, Rsa1.0_03610.1_g00002.1,
Rsa1.0_01769.1_g00005.1, Rsa1.0_04344.1_g00003.1, Rsa1.0_00271.1_g00003.1, Rsa1.0_02282.1_g00004.1, Rsa1.0_01474.1_g00010.1, Rsa1.0_00411.1_g00010.1, Rsa1.0_00566.1_g00017.1, Rsa1.0_01692.1_g00001.1, Rsa1.0_01379.1_g00004.1, Rsa1.0_04732.1_g00001.1, Rsa1.0_01581.1_g00006.1, Rsa1.0_01335.1_g00004.1, Rsa1.0_00985.1_g00006.1, Rsa1.0_00920.1_g00023.1, Rsa1.0_00065.1_g00061.1, Rsa1.0_01142.1_g00008.1, Rsa1.0_00594.1_g00004.1, Rsa1.0_00404.1_g00016.1, Rsa1.0_00056.1_g00042.1, Rsa1.0_01029.1_g00002.1, Rsa1.0_02911.1_g00010.1, Rsa1.0_05282.1_g00003.1, Rsa1.0_00959.1_g00002.1, Rsa1.0_00245.1_g00009.1, Rsa1.0_00841.1_g00004.1,
Rsa1.0_00205.1_g00044.1, Rsa1.0_02588.1_g00003.1, Rsa1.0_03103.1_g00001.1, Rsa1.0_01440.1_g00009.1, Rsa1.0_01753.1_g00003.1, Rsa1.0_05964.1_g00003.1, Rsa1.0_04261.1_g00001.1, Rsa1.0_00425.1_g00025.1, Rsa1.0_00323.1_g00020.1, Rsa1.0_00582.1_g00010.1, Rsa1.0_01266.1_g00009.1, Rsa1.0_07011.1_g00001.1, Rsa1.0_00385.1_g00019.1, Rsa1.0_00202.1_g00014.1, Rsa1.0_00672.1_g00008.1, Rsa1.0_01201.1_g00002.1, Rsa1.0_00638.1_g00003.1, Rsa1.0_03912.1_g00005.1, Rsa1.0_01696.1_g00017.1, Rsa1.0_00216.1_g00007.1, Rsa1.0_01794.1_g00003.1, Rsa1.0_00784.1_g00005.1, Rsa1.0_00295.1_g00001.1, Rsa1.0_00433.1_g00005.1, Rsa1.0_00104.1_g00036.1,
Rsa1.0_01591.1_g00012.1, Rsa1.0_00310.1_g00005.1, Rsa1.0_00356.1_g00010.1, Rsa1.0_02859.1_g00003.1, Rsa1.0_04134.1_g00004.1, Rsa1.0_00419.1_g00010.1, Rsa1.0_00959.1_g00005.1, Rsa1.0_05623.1_g00003.1, Rsa1.0_00198.1_g00030.1, Rsa1.0_04344.1_g00004.1, Rsa1.0_00878.1_g00011.1, Rsa1.0_01668.1_g00004.1, Rsa1.0_00024.1_g00009.1, Rsa1.0_02003.1_g00005.1, Rsa1.0_03316.1_g00001.1, Rsa1.0_01696.1_g00005.1, Rsa1.0_00837.1_g00002.1, Rsa1.0_01470.1_g00006.1, Rsa1.0_00224.1_g00021.1, Rsa1.0_00295.1_g00020.1, Rsa1.0_00202.1_g00015.1, Rsa1.0_00218.1_g00038.1, Rsa1.0_00009.1_g00055.1, Rsa1.0_00277.1_g00004.1, Rsa1.0_01206.1_g00011.1,
Rsa1.0_00275.1_g00013.1, Rsa1.0_02506.1_g00005.1, Rsa1.0_01029.1_g00010.1, Rsa1.0_00005.1_g00063.1, Rsa1.0_04848.1_g00004.1, Rsa1.0_02003.1_g00004.1, Rsa1.0_00006.1_g00016.1, Rsa1.0_03631.1_g00002.1, Rsa1.0_00829.1_g00012.1, Rsa1.0_00119.1_g00038.1, Rsa1.0_00910.1_g00005.1, Rsa1.0_03074.1_g00007.1, Rsa1.0_00489.1_g00003.1, Rsa1.0_00198.1_g00029.1, Rsa1.0_05177.1_g00001.1, Rsa1.0_00424.1_g00004.1, Rsa1.0_00058.1_g00019.1, Rsa1.0_00600.1_g00008.1, Rsa1.0_00164.1_g00006.1, Rsa1.0_02848.1_g00006.1, Rsa1.0_01531.1_g00009.1, Rsa1.0_00190.1_g00057.1, Rsa1.0_00524.1_g00003.1, Rsa1.0_00169.1_g00020.1, Rsa1.0_00810.1_g00011.1,
Rsa1.0_00363.1_g00006.1, Rsa1.0_02798.1_g00005.1, Rsa1.0_00363.1_g00012.1, Rsa1.0_01281.1_g00014.1, Rsa1.0_06807.1_g00001.1, Rsa1.0_01146.1_g00007.1, Rsa1.0_00472.1_g00031.1, Rsa1.0_00554.1_g00005.1, Rsa1.0_02298.1_g00003.1, Rsa1.0_02506.1_g00006.1, Rsa1.0_00961.1_g00012.1, Rsa1.0_04210.1_g00002.1, Rsa1.0_00071.1_g00056.1, Rsa1.0_00223.1_g00018.1, Rsa1.0_00104.1_g00022.1, Rsa1.0_03038.1_g00004.1, Rsa1.0_05282.1_g00002.1, Rsa1.0_00364.1_g00011.1, Rsa1.0_04369.1_g00005.1, Rsa1.0_00244.1_g00008.1, Rsa1.0_05046.1_g00001.1, Rsa1.0_00821.1_g00003.1, Rsa1.0_00821.1_g00002.1, Rsa1.0_00356.1_g00009.1, Rsa1.0_00990.1_g00012.1,
Rsa1.0_00855.1_g00007.1, Rsa1.0_00758.1_g00015.1, Rsa1.0_00275.1_g00012.1, Rsa1.0_02734.1_g00001.1, Rsa1.0_00835.1_g00017.1, Rsa1.0_01440.1_g00002.1, Rsa1.0_04544.1_g00002.1, Rsa1.0_04383.1_g00002.1, Rsa1.0_00008.1_g00071.1, Rsa1.0_02888.1_g00009.1, Rsa1.0_04515.1_g00002.1, Rsa1.0_00679.1_g00002.1, Rsa1.0_01430.1_g00001.1, Rsa1.0_00007.1_g00025.1, Rsa1.0_00487.1_g00007.1, Rsa1.0_00003.1_g00013.1, Rsa1.0_03306.1_g00003.1, Rsa1.0_05695.1_g00001.1, Rsa1.0_00340.1_g00034.1, Rsa1.0_04617.1_g00002.1, Rsa1.0_02865.1_g00003.1, Rsa1.0_00504.1_g00016.1, Rsa1.0_02588.1_g00002.1, Rsa1.0_02421.1_g00001.1, Rsa1.0_04210.1_g00001.1,
Rsa1.0_00736.1_g00011.1, Rsa1.0_02520.1_g00003.1, Rsa1.0_03001.1_g00002.1, Rsa1.0_01184.1_g00006.1, Rsa1.0_04510.1_g00003.1, Rsa1.0_01179.1_g00004.1, Rsa1.0_00036.1_g00022.1, Rsa1.0_00224.1_g00028.1, Rsa1.0_06106.1_g00002.1, Rsa1.0_00741.1_g00007.1, Rsa1.0_02255.1_g00004.1, Rsa1.0_01485.1_g00012.1, Rsa1.0_01783.1_g00008.1, Rsa1.0_00816.1_g00039.1, Rsa1.0_00249.1_g00006.1, Rsa1.0_00939.1_g00010.1, Rsa1.0_00049.1_g00015.1, Rsa1.0_03787.1_g00001.1, Rsa1.0_01803.1_g00015.1, Rsa1.0_00069.1_g00001.1, Rsa1.0_01281.1_g00015.1, Rsa1.0_02478.1_g00001.1, Rsa1.0_03170.1_g00002.1, Rsa1.0_01485.1_g00004.1, Rsa1.0_02176.1_g00004.1,
Rsa1.0_00226.1_g00018.1, Rsa1.0_05545.1_g00004.1, Rsa1.0_04489.1_g00004.1, Rsa1.0_00178.1_g00001.1, Rsa1.0_00104.1_g00003.1, Rsa1.0_00049.1_g00007.1, Rsa1.0_00197.1_g00016.1, Rsa1.0_00201.1_g00014.1, Rsa1.0_00418.1_g00005.1, Rsa1.0_05473.1_g00003.1, Rsa1.0_00760.1_g00002.1, Rsa1.0_00740.1_g00003.1, Rsa1.0_00825.1_g00018.1, Rsa1.0_00492.1_g00012.1, Rsa1.0_00425.1_g00026.1, Rsa1.0_00288.1_g00017.1, Rsa1.0_01195.1_g00012.1

Regulon: Rsa1.0_00070.1_g00022.1 targets
